Propanoate degradation in Shewanella piezotolerans WP3

Class: Organic acid metabolism. Proteins placed by automatic annotation (unreviewed entries).

Member: aconitate hydratase (EC 4.2.1.3); 2-methylisocitrate dehydratase (EC 4.2.1.99). Genes: swp_4740 (B8CTX8)
  citrate = D-threo-isocitrate [RHEA:10336]
  (2S,3R)-3-hydroxybutane-1,2,3-tricarboxylate = 2-methyl-cis-aconitate + H2O [RHEA:17941]
Member: methylisocitrate lyase (EC 4.1.3.30). Genes: prpB (swp_2428, B8CMB4)
  (2S,3R)-3-hydroxybutane-1,2,3-tricarboxylate = pyruvate + succinate [RHEA:16809]
